RNA processing > organelle machinery > RNA modification > C-to-U RNA editing > RNA editing factor (OZ)
Eucalyptus grandis, MapMan bin assignment (PLAZA 5.0)

Identifier: 16.11.3.3.3
Parent bin: RNA processing > organelle machinery > RNA modification > C-to-U RNA editing

Genes assigned to this bin (3):
- LOC104423556 (zinc finger protein VAR3, chloroplastic)
- LOC104435120 (DNA polymerase zeta catalytic subunit)
- LOC104443391 (zinc finger protein VAR3, chloroplastic)
